CTP biosynthesis via de novo pathway in Corynebacterium alimapuense

Class: Pyrimidine metabolism. Proteins placed by automatic annotation (unreviewed entries).

Sub-pathway: UDP from UMP (UMPK route)
Step 1 of 1: UMP kinase (EC 2.7.4.22). Genes: pyrH (C5L39_03320, A0A3M8K848)
  UMP + ATP = UDP + ADP [RHEA:24400]

Sub-pathway: CTP from UDP
Step 2 of 2: CTP synthase (glutamine hydrolyzing) (EC 6.3.4.2). Genes: pyrG (C5L39_01475, A0A3M8K888)
  UTP + L-glutamine + ATP + H2O = CTP + L-glutamate + ADP + phosphate + 2 H(+) [RHEA:26426]
  UTP + NH4(+) + ATP = CTP + ADP + phosphate + 2 H(+) [RHEA:16597]
  L-glutamine + H2O = L-glutamate + NH4(+) [RHEA:15889]
